MapMan bin: Photosynthesis > photophosphorylation > photosystem II > assembly > regulatory protein (Psb28)
Species: Zea mays
Database: MapMan bin assignment (PLAZA 5.0)
Identifier: 1.1.1.3.9
Parent bin: Photosynthesis > photophosphorylation > photosystem II > assembly

Genes assigned to this bin (5):
Zm00001eb141750, Zm00001eb141830, LOC100284876, Zm00001eb141790, Zm00001eb141760
